Organism: Ectothiorhodospira marina. Proteins placed by automatic annotation (unreviewed entries).

Sub-pathway: D-glyceraldehyde 3-phosphate and glycerone phosphate from D-glucose
Step 2 of 4: glucose-6-phosphate isomerase (EC 5.3.1.9). Genes: pgi (SAMN05444515_11510, A0A1H7PSI2)
  alpha-D-glucose 6-phosphate = beta-D-fructose 6-phosphate [RHEA:11816]
Step 4 of 4: fructose-bisphosphate aldolase (EC 4.1.2.13). Genes: SAMN05444515_11373 (A0A1H7P777)
  beta-D-fructose 1,6-bisphosphate = D-glyceraldehyde 3-phosphate + dihydroxyacetone phosphate [RHEA:14729]

Sub-pathway: D-glyceraldehyde 3-phosphate from glycerone phosphate
Step 1 of 1: triose-phosphate isomerase (EC 5.3.1.1). Genes: tpiA (SAMN05444515_10165, A0A1H7F033)
  D-glyceraldehyde 3-phosphate = dihydroxyacetone phosphate [RHEA:18585]

Sub-pathway: pyruvate from D-glyceraldehyde 3-phosphate
Step 2 of 5: phosphoglycerate kinase (EC 2.7.2.3). Genes: pgk (SAMN05444515_11375, A0A1H7P923)
  (2R)-3-phosphoglycerate + ATP = (2R)-3-phospho-glyceroyl phosphate + ADP [RHEA:14801]
Step 3 of 5: phosphoglycerate mutase (2,3-diphosphoglycerate-dependent) (EC 5.4.2.11); phosphoglycerate mutase (2,3-diphosphoglycerate-independent) (EC 5.4.2.12). Genes: gpmI (SAMN05444515_10593, A0A1H7K144)
  (2R)-2-phosphoglycerate = (2R)-3-phosphoglycerate [RHEA:15901]
Step 4 of 5: phosphopyruvate hydratase (EC 4.2.1.11). Genes: eno (SAMN05444515_106110, A0A1H7KTF5)
  (2R)-2-phosphoglycerate = phosphoenolpyruvate + H2O [RHEA:10164]
Step 5 of 5: pyruvate kinase (EC 2.7.1.40). Genes: SAMN05444515_11374 (A0A1H7P8Y2)
  pyruvate + ATP = phosphoenolpyruvate + ADP + H(+) [RHEA:18157]

Not placed at a step:
Other members. Genes: SAMN05444515_11345 (A0A1H7P3V6)

Pathway: glycolysis (carbohydrate degradation) in Ectothiorhodospira marina.
